A KEGG organism pathway
Organism: Plasmodium adleri (Eukaryotes > Protists > Alveolates > Apicomplexans)
Genes are placed on KEGG's reference pathway by orthology. The organism may not use every step.

Reaction sequence 1
1. IMP => Xanthosine 5'-phosphate. IMP + NAD+ + H2O <=> Xanthosine 5'-phosphate + NADH + H+ (R01130, EC 1.1.1.205). Catalysed by IMP dehydrogenase: PADL01_0919800 (39741728).
2. Xanthosine 5'-phosphate => GMP. ATP + Xanthosine 5'-phosphate + Ammonia <=> AMP + Diphosphate + GMP (R01230, EC 6.3.5.2). Catalysed by GMP synthase (glutamine-hydrolysing): PADL01_1011000 (39741989). Alternatively: ATP + Xanthosine 5'-phosphate + L-Glutamine + H2O <=> AMP + Diphosphate + GMP + L-Glutamate (R01231, EC 6.3.5.2). Catalysed by GMP synthase (glutamine-hydrolysing): PADL01_1011000.
3. GMP <=> GDP. ATP + GMP <=> ADP + GDP (R00332, EC 2.7.4.8). Catalysed by guanylate kinase: PADL01_0927900 (39741809).
4. GDP <=> GTP. ATP + GDP <=> ADP + GTP (R00330, EC 2.7.4.6). Catalysed by nucleoside-diphosphate kinase: PADL01_0603700 (39740672), PADL01_1365400 (39743901).

Reaction sequence 2
1. IMP => N6-(1,2-Dicarboxyethyl)-AMP. GTP + IMP + L-Aspartate <=> GDP + Orthophosphate + N6-(1,2-Dicarboxyethyl)-AMP (R01135, EC 6.3.4.4). Catalysed by adenylosuccinate synthase: PADL01_1353600 (39743782).
2. N6-(1,2-Dicarboxyethyl)-AMP => AMP. N6-(1,2-Dicarboxyethyl)-AMP <=> Fumarate + AMP (R01083, EC 4.3.2.2). Catalysed by adenylosuccinate lyase: PADL01_0205400 (39739730).
3. AMP <=> ADP. ATP + AMP <=> 2 ADP (R00127, EC 2.7.4.3). Catalysed by adenylate kinase: PADL01_0414800 (39740234), PADL01_0816100 (39741382), PADL01_1007300 (39741952); adenylate kinase: PADL01_0108500 (39739631).
4. ADP <=> ATP. ATP + NDP <=> ADP + Nucleoside triphosphate (R00331, EC 2.7.4.6). Catalysed by nucleoside-diphosphate kinase: PADL01_0603700, PADL01_1365400.

Reaction sequence 3
1. ADP => dADP. dADP + Thioredoxin disulfide + H2O <=> Thioredoxin + ADP (R02017, EC 1.17.4.1). Catalysed by ribonucleoside-diphosphate reductase subunit M1: PADL01_1437200 (39744310); ribonucleoside-diphosphate reductase subunit M2: PADL01_1014200 (39742021), PADL01_1405200 (39743993).
2. dADP <=> dATP. ATP + dADP <=> ADP + dATP (R01137, EC 2.7.4.6). Catalysed by nucleoside-diphosphate kinase: PADL01_0603700, PADL01_1365400.
3. New starting compound: GDP => dGDP. dGDP + Thioredoxin disulfide + H2O <=> GDP + Thioredoxin (R02019, EC 1.17.4.1). Catalysed by ribonucleoside-diphosphate reductase subunit M1: PADL01_1437200; ribonucleoside-diphosphate reductase subunit M2: PADL01_1014200, PADL01_1405200.
4. dGDP <=> dGTP. ATP + dGDP <=> ADP + dGTP (R01857, EC 2.7.4.6). Catalysed by nucleoside-diphosphate kinase: PADL01_0603700, PADL01_1365400.
5. New starting compound: CDP => dCDP. dCDP + Thioredoxin disulfide + H2O <=> Thioredoxin + CDP (R02024, EC 1.17.4.1). Catalysed by ribonucleoside-diphosphate reductase subunit M1: PADL01_1437200; ribonucleoside-diphosphate reductase subunit M2: PADL01_1014200, PADL01_1405200.
6. dCDP => dCTP. ATP + dCDP <=> ADP + dCTP (R02326, EC 2.7.4.6). Catalysed by nucleoside-diphosphate kinase: PADL01_0603700, PADL01_1365400.
7. New starting compound: UDP => dUDP. dUDP + Thioredoxin disulfide + H2O <=> Thioredoxin + UDP (R02018, EC 1.17.4.1). Catalysed by ribonucleoside-diphosphate reductase subunit M1: PADL01_1437200; ribonucleoside-diphosphate reductase subunit M2: PADL01_1014200, PADL01_1405200.
8. dUDP => dUTP. ATP + dUDP <=> ADP + dUTP (R02331, EC 2.7.4.6). Catalysed by nucleoside-diphosphate kinase: PADL01_0603700, PADL01_1365400.

Further reactions
  1-(5'-Phosphoribosyl)-5-amino-4-(N-succinocarboxamide)-imidazole <=> 1-(5'-Phosphoribosyl)-5-amino-4-imidazolecarboxamide. 1-(5'-Phosphoribosyl)-5-amino-4-(N-succinocarboxamide)-imidazole <=> Fumarate + 1-(5'-Phosphoribosyl)-5-amino-4-imidazolecarboxamide (R04559, EC 4.3.2.2). Catalysed by adenylosuccinate lyase: PADL01_0205400.
  AMP => IMP. AMP + H2O <=> IMP + Ammonia (R00181, EC 3.5.4.6). Catalysed by AMP deaminase: PADL01_1328400 (39743530).
  IMP => Inosine. IMP + H2O <=> Inosine + Orthophosphate (R01126, EC 3.1.3.99, 3.1.3.-). Catalysed by IMP and pyridine-specific 5'-nucleotidase: PADL01_1206500 (39742773).
  Adenosine => Inosine. Adenosine + H2O <=> Inosine + Ammonia (R01560, EC 3.5.4.4). Catalysed by adenosine deaminase: PADL01_1028000 (39742158).
  Allantoate <=> Urea. Allantoate + H2O <=> (S)-Ureidoglycolate + Urea (R02422, EC 3.5.3.4). Catalysed by allantoicase: PADL01_1440500 (39744342).
  D-Ribose 5-phosphate => 5-Phospho-alpha-D-ribose 1-diphosphate. ATP + D-Ribose 5-phosphate <=> AMP + 5-Phospho-alpha-D-ribose 1-diphosphate (R01049, EC 2.7.6.1). Catalysed by ribose-phosphate pyrophosphokinase: PADL01_1324000 (39743487), PADL01_1326700 (39743514).
  Hypoxanthine => IMP. IMP + Diphosphate <=> Hypoxanthine + 5-Phospho-alpha-D-ribose 1-diphosphate (R01132, EC 2.4.2.8). Catalysed by hypoxanthine phosphoribosyltransferase: PADL01_1010800 (39741987).
  dAMP <=> dADP. ATP + dAMP <=> ADP + dADP (R01547, EC 2.7.4.3). Catalysed by adenylate kinase: PADL01_0414800, PADL01_0816100, PADL01_1007300; adenylate kinase: PADL01_0108500.
  Deoxyadenosine => Deoxyinosine. Deoxyadenosine + H2O <=> Deoxyinosine + Ammonia (R02556, EC 3.5.4.4). Catalysed by adenosine deaminase: PADL01_1028000.
  Xanthine => Xanthosine 5'-phosphate. Xanthosine 5'-phosphate + Diphosphate <=> Xanthine + 5-Phospho-alpha-D-ribose 1-diphosphate (R02142, EC 2.4.2.8). Catalysed by hypoxanthine phosphoribosyltransferase: PADL01_1010800.
  P1,P4-Bis(5'-adenosyl)tetraphosphate => ATP. P1,P4-Bis(5'-adenosyl)tetraphosphate + H2O <=> ATP + AMP (R00184, EC 3.6.1.17). Catalysed by bis(5'-nucleosidyl)-tetraphosphatase: PADL01_0519600 (39740511).
  3',5'-Cyclic AMP => AMP. 3',5'-Cyclic AMP + H2O <=> AMP (R00191, EC 3.1.4.17, 3.1.4.53). Catalysed by 3',5'-cyclic-nucleotide phosphodiesterase: PADL01_1209900 (39742807), PADL01_1320400 (39743451), PADL01_1470400 (39744640); cAMP-specific phosphodiesterase 4: PADL01_1320500 (39743452).
  Guanine => GMP. GMP + Diphosphate <=> Guanine + 5-Phospho-alpha-D-ribose 1-diphosphate (R01229, EC 2.4.2.8). Catalysed by hypoxanthine phosphoribosyltransferase: PADL01_1010800.
  dGTP => dGMP. dGTP + H2O <=> dGMP + Diphosphate (R01855, EC 3.6.1.-). Catalysed by XTP/dITP diphosphohydrolase: PADL01_0718800 (39741114).
  dGMP <=> dGDP. ATP + dGMP <=> ADP + dGDP (R02090, EC 2.7.4.8). Catalysed by guanylate kinase: PADL01_0927900.
  N6-Succino-2-amino-2'-deoxyadenylate => dZMP. N6-Succino-2-amino-2'-deoxyadenylate <=> dZMP + Fumarate (R12851, EC 4.3.2.2). Catalysed by adenylosuccinate lyase: PADL01_0205400.
  dZMP => dZDP. dZMP + ATP <=> dZDP + ADP (R12852, EC 2.7.4.8). Catalysed by guanylate kinase: PADL01_0927900.
  dZDP => dZTP. dZDP + ATP <=> dZTP + ADP (R12853, EC 2.7.4.6). Catalysed by nucleoside-diphosphate kinase: PADL01_0603700, PADL01_1365400.
  Guanosine 3'-diphosphate 5'-triphosphate <=> Guanosine 3',5'-bis(diphosphate). Guanosine 3'-diphosphate 5'-triphosphate + H2O <=> Guanosine 3',5'-bis(diphosphate) + Orthophosphate (R03409, EC 3.6.1.11). Catalysed by exopolyphosphatase: PADL01_1401500 (39743957).
  GTP => 3',5'-Cyclic GMP. GTP <=> 3',5'-Cyclic GMP + Diphosphate (R00434, EC 4.6.1.2). Catalysed by guanylate cyclase, other: PADL01_1359500 (39743841).
  3',5'-Cyclic GMP => GMP. 3',5'-Cyclic GMP + H2O <=> GMP (R01234, EC 3.1.4.17). Catalysed by 3',5'-cyclic-nucleotide phosphodiesterase: PADL01_1209900, PADL01_1320400, PADL01_1470400.
  GTP => P1,P4-Bis(5'-guanosyl) tetraphosphate. P1,P4-Bis(5'-guanosyl) tetraphosphate + H2O <=> GTP + GMP (R01232, EC 3.6.1.17). Catalysed by bis(5'-nucleosidyl)-tetraphosphatase: PADL01_0519600.
  P1,P3-Bis(5'-adenosyl) triphosphate => ADP. P1,P3-Bis(5'-adenosyl) triphosphate + H2O <=> ADP + AMP (R00187, EC 3.6.1.29). Catalysed by bis(5'-adenosyl)-triphosphatase: PADL01_1436900 (39744307).
  IDP <=> ITP. ATP + IDP <=> ADP + ITP (R00722, EC 2.7.4.6). Catalysed by nucleoside-diphosphate kinase: PADL01_0603700, PADL01_1365400.
  ITP => IMP. ITP + H2O <=> IMP + Diphosphate (R00720, EC 3.6.1.66). Catalysed by XTP/dITP diphosphohydrolase: PADL01_0718800.
  alpha-D-Ribose 1-phosphate <=> D-Ribose 5-phosphate (R01057, EC 5.4.2.2). Catalysed by phosphoglucomutase: PADL01_1010900 (39741988).
  P1,P4-Bis(5'-xanthosyl) tetraphosphate => XTP. P1,P4-Bis(5'-xanthosyl) tetraphosphate + H2O <=> XTP + Xanthosine 5'-phosphate (R02805, EC 3.6.1.17). Catalysed by bis(5'-nucleosidyl)-tetraphosphatase: PADL01_0519600.
  XTP => Xanthosine 5'-phosphate. XTP + H2O <=> Xanthosine 5'-phosphate + Diphosphate (R02720, EC 3.6.1.66). Catalysed by XTP/dITP diphosphohydrolase: PADL01_0718800.
  dIDP <=> dITP. ATP + dIDP <=> ADP + dITP (R03530, EC 2.7.4.6). Catalysed by nucleoside-diphosphate kinase: PADL01_0603700, PADL01_1365400.
  dITP => 2'-Deoxyinosine 5'-phosphate. dITP + H2O <=> 2'-Deoxyinosine 5'-phosphate + Diphosphate (R03531, EC 3.6.1.66). Catalysed by XTP/dITP diphosphohydrolase: PADL01_0718800.

This pathway is Purine metabolism - Plasmodium adleri.
KEGG pathway plag00230
Class: Metabolism > Nucleotide metabolism

Modules complete in this genome
  Adenine ribonucleotide biosynthesis, IMP => ADP,ATP (M00049)
  Guanine ribonucleotide biosynthesis, IMP => GDP,GTP (M00050)
  Deoxyribonucleotide biosynthesis, ADP/GDP/CDP/UDP => dATP/dGTP/dCTP/dUTP (M00053)
  PRPP biosynthesis, ribose-5P => PRPP (M00005)
